Glycine, serine and threonine metabolism - Francisella orientalis Toba 04
KEGG pathway fna00260
Organism: Francisella orientalis Toba 04 (Prokaryotes > Bacteria > other Gammaproteobacteria > Francisella)
Genes are placed on KEGG's reference pathway by orthology. The organism may not use every step.
Class: Metabolism > Amino acid metabolism

Serine is derived from 3-phospho-D-glycerate, an intermediate of glycolysis, and glycine is derived from serine. Threonine is an essential amino acid, which animals cannot synthesize. In bacteria and plants, threonine is derived from aspartate.

Threonine biosynthesis, aspartate => homoserine => threonine (module M00018, complete in this genome):
(1) L-Aspartate => 4-Phospho-L-aspartate. ATP + L-Aspartate <=> ADP + 4-Phospho-L-aspartate (R00480, EC 2.7.2.4). Catalysed by aspartate kinase: OOM_1781; bifunctional aspartokinase / homoserine dehydrogenase 1: OOM_1094.
(2) 4-Phospho-L-aspartate => L-Aspartate 4-semialdehyde. L-Aspartate 4-semialdehyde + Orthophosphate + NADP+ <=> 4-Phospho-L-aspartate + NADPH + H+ (R02291, EC 1.2.1.11). Catalysed by aspartate-semialdehyde dehydrogenase: OOM_1093.
(3) L-Aspartate 4-semialdehyde <=> L-Homoserine. L-Homoserine + NAD+ <=> L-Aspartate 4-semialdehyde + NADH + H+ (R01773, EC 1.1.1.3). Catalysed by bifunctional aspartokinase / homoserine dehydrogenase 1: OOM_1094. Alternatively: L-Homoserine + NADP+ <=> L-Aspartate 4-semialdehyde + NADPH + H+ (R01775, EC 1.1.1.3). Catalysed by bifunctional aspartokinase / homoserine dehydrogenase 1: OOM_1094.
(4) L-Homoserine => O-Phospho-L-homoserine. ATP + L-Homoserine <=> ADP + O-Phospho-L-homoserine (R01771, EC 2.7.1.39). Catalysed by homoserine kinase: OOM_1095.
(5) O-Phospho-L-homoserine => L-Threonine. O-Phospho-L-homoserine + H2O <=> L-Threonine + Orthophosphate (R01466, EC 4.2.3.1). Catalysed by threonine synthase: OOM_1096.

Serine biosynthesis, glycerate-3P => serine (module M00020, complete in this genome):
(1) 3-Phospho-D-glycerate <=> 3-Phosphonooxypyruvate. 3-Phospho-D-glycerate + NAD+ <=> 3-Phosphonooxypyruvate + NADH + H+ (R01513, EC 1.1.1.95). Catalysed by D-3-phosphoglycerate dehydrogenase / 2-oxoglutarate reductase: OOM_1573.
(2) 3-Phosphonooxypyruvate <=> O-Phospho-L-serine. O-Phospho-L-serine + 2-Oxoglutarate <=> 3-Phosphonooxypyruvate + L-Glutamate (R04173, EC 2.6.1.52). Catalysed by phosphoserine aminotransferase: OOM_1442.
(3) O-Phospho-L-serine => L-Serine. O-Phospho-L-serine + H2O <=> L-Serine + Orthophosphate (R00582, EC 3.1.3.3). Catalysed by phosphoserine phosphatase: OOM_1269.

Glycine cleavage system (module M00621, complete in this genome):
(1) Glycine + Lipoylprotein <=> [Protein]-S8-aminomethyldihydrolipoyllysine + CO2 (R03425, EC 1.4.4.2). Catalysed by glycine cleavage system P protein (glycine dehydrogenase) subunit 1: OOM_1071; glycine cleavage system P protein (glycine dehydrogenase) subunit 2: OOM_1072.
(2) [Protein]-S8-aminomethyldihydrolipoyllysine + Tetrahydrofolate <=> Dihydrolipoylprotein + 5,10-Methylenetetrahydrofolate + Ammonia (R04125, EC 2.1.2.10). Catalysed by glycine cleavage system T protein (aminomethyltransferase): OOM_1069.
(3) Dihydrolipoylprotein => Lipoylprotein. Dihydrolipoylprotein + NAD+ <=> Lipoylprotein + NADH + H+ (R03815, EC 1.8.1.4). Catalysed by dihydrolipoyl dehydrogenase: OOM_0733.
(4) From the substrate of step 2: Glycine + Tetrahydrofolate => Ammonia + 5,10-Methylenetetrahydrofolate. Glycine + Tetrahydrofolate + NAD+ <=> 5,10-Methylenetetrahydrofolate + Ammonia + CO2 + NADH + H+ (R01221, EC 1.4.1.27). Catalysed by glycine cleavage system P protein (glycine dehydrogenase) subunit 1: OOM_1071; glycine cleavage system P protein (glycine dehydrogenase) subunit 2: OOM_1072; dihydrolipoyl dehydrogenase: OOM_0733; glycine cleavage system T protein (aminomethyltransferase): OOM_1069; glycine cleavage system H protein: OOM_1070, OOM_1638.

Further reactions:
Glycine <=> L-Serine. 5,10-Methylenetetrahydrofolate + Glycine + H2O <=> Tetrahydrofolate + L-Serine (R00945, EC 2.1.2.1). Catalysed by glycine hydroxymethyltransferase: OOM_1564.
L-Serine => Pyruvate. L-Serine <=> Pyruvate + Ammonia (R00220, EC 4.3.1.17). Catalysed by L-serine dehydratase: OOM_1278.
L-2,4-Diaminobutanoate => 1,3-Diaminopropane. L-2,4-Diaminobutanoate <=> 1,3-Diaminopropane + CO2 (R07650, EC 4.1.1.86). Catalysed by L-2,4-diaminobutyrate decarboxylase: OOM_0523.
Glycine <=> L-2-Amino-3-oxobutanoic acid. Acetyl-CoA + Glycine <=> CoA + L-2-Amino-3-oxobutanoic acid (R00371, EC 2.3.1.29). Catalysed by glycine C-acetyltransferase: OOM_1201.
L-Threonine => L-2-Amino-3-oxobutanoic acid. L-Threonine + NAD+ <=> L-2-Amino-3-oxobutanoic acid + NADH + H+ (R01465, EC 1.1.1.103). Catalysed by threonine 3-dehydrogenase: OOM_1200.
L-Serine => Phosphatidylserine. CDP-diacylglycerol + L-Serine <=> CMP + Phosphatidylserine (R01800, EC 2.7.8.8). Catalysed by CDP-diacylglycerol---serine O-phosphatidyltransferase: OOM_0333.
L-Serine => L-Tryptophan. L-Serine + Indoleglycerol phosphate <=> L-Tryptophan + D-Glyceraldehyde 3-phosphate + H2O (R02722, EC 4.2.1.20). Catalysed by tryptophan synthase alpha chain: OOM_1791.
2-Phospho-D-glycerate <=> 3-Phospho-D-glycerate (R01518, EC 5.4.2.12). Catalysed by 2,3-bisphosphoglycerate-independent phosphoglycerate mutase: OOM_1236.

Modules complete in this genome:
Serine biosynthesis, glycerate-3P => serine (M00020)
Threonine biosynthesis, aspartate => homoserine => threonine (M00018)
Glycine cleavage system (M00621)
